Thiamine diphosphate biosynthesis in Pontixanthobacter aquaemixtae

Class: Cofactor biosynthesis. Proteins placed by automatic annotation (unreviewed entries).

Sub-pathway: thiamine phosphate from 4-amino-2-methyl-5-diphosphomethylpyrimidine and 4-methyl-5-(2-phosphoethyl)-thiazole
Step 1 of 1: thiamine phosphate synthase (EC 2.5.1.3). Genes: thiE (GRI41_04655, A0A844ZQM5)
  2-[(2R,5Z)-2-carboxy-4-methylthiazol-5(2H)-ylidene]ethyl phosphate + 4-amino-2-methyl-5-(diphosphooxymethyl)pyrimidine + 2 H(+) = thiamine phosphate + CO2 + diphosphate [RHEA:47844]
  4-methyl-5-(2-phosphooxyethyl)-thiazole + 4-amino-2-methyl-5-(diphosphooxymethyl)pyrimidine + H(+) = thiamine phosphate + diphosphate [RHEA:22328]
  2-(2-carboxy-4-methylthiazol-5-yl)ethyl phosphate + 4-amino-2-methyl-5-(diphosphooxymethyl)pyrimidine + 2 H(+) = thiamine phosphate + CO2 + diphosphate [RHEA:47848]

Sub-pathway: thiamine diphosphate from thiamine phosphate
Step 1 of 1: thiamine-phosphate kinase (EC 2.7.4.16). Genes: thiL (GRI41_02555, A0A844ZQ74)
  thiamine phosphate + ATP = thiamine diphosphate + ADP [RHEA:15913]

Not placed at a step:
Member: phosphomethylpyrimidine synthase (EC 4.1.99.17). Genes: thiC (GRI41_13775, A0A845A2Q2)
  5-amino-1-(5-phospho-beta-D-ribosyl)imidazole + S-adenosyl-L-methionine = 4-amino-2-methyl-5-(phosphooxymethyl)pyrimidine + CO + 5'-deoxyadenosine + formate + L-methionine + 3 H(+) [RHEA:24840]
Member: thiazole synthase (EC 2.8.1.10). Genes: thiS (GRI41_11500, A0A844ZW13)
  [ThiS sulfur-carrier protein]-C-terminal-Gly-aminoethanethioate + 2-iminoacetate + 1-deoxy-D-xylulose 5-phosphate = [ThiS sulfur-carrier protein]-C-terminal Gly-Gly + 2-[(2R,5Z)-2-carboxy-4-methylthiazol-5(2H)-ylidene]ethyl phosphate + 2 H2O + H(+) [RHEA:26297]
Other members. Genes: thiD (GRI41_13315, A0A844ZXA5)
